# Arcobacter porcinus CCUG 56899

Carbohydrate-active enzymes of this genome, by CAZy family (locus or protein name [GenBank protein]).
Taxonomy ID: 1935204
Lineage: cellular organisms; Bacteria; Pseudomonadati; Campylobacterota; Epsilonproteobacteria; Campylobacterales; Arcobacteraceae; Arcobacter
Glycoside Hydrolases (GH) in 6 proteins; GlycosylTransferases (GT) in 18 proteins; Carbohydrate Esterases (CE) in 1 proteins

GH3 (1): APORC_0696 [QEP40311.1]
GH17 (1): APORC_1378 [QEP40968.1]
GH23 (2): APORC_1843 [QEP41404.1]; APORC_1033 (SlT) [QEP40635.1]
GH102 (1): APORC_1944 [QEP41499.1]
GT2 (6): APORC_1518 [QEP41094.1]; APORC_0922 (fragment) [QEP40524.1]; APORC_0924 [QEP40526.1]; APORC_1260 [QEP40855.1]; APORC_1521 [QEP41097.1]; APORC_0926 [QEP40528.1]
GT2+GH17 (1): APORC_1146 [QEP40746.1]
GT4 (1): APORC_1509 (fragment) [QEP41085.1]
GT9 (2): APORC_1515 (WaaF) [QEP41091.1]; APORC_1526 (WaaC) [QEP41102.1]
GT19 (1): APORC_2013 (LpxB) [QEP41568.1]
GT28 (1): APORC_0488 (MurG) [QEP40105.1]
GT30 (1): APORC_0353 (KdtA) [QEP39983.1]
GT51 (1): APORC_1652 (PbpA) [QEP41219.1]
GT119 (2): APORC_0655 (RodA) [QEP40271.1]; APORC_0487 (FtsW) [QEP40104.1]
GT121 (1): APORC_1522 [QEP41098.1]
GTnc (1): APORC_1983 (PseG) [QEP41538.1]
CE11 (1): APORC_0280 (LpxC) [QEP39911.1]